Lipoprotein biosynthesis (signal peptide cleavage) in Sphingobium scionense

Class: Protein modification. Proteins placed by automatic annotation (unreviewed entries).

Other members. Genes: lspA (GGQ90_001199, A0A7W6LPU9)
